Biotin biosynthesis in Mesorhizobium sangaii

Class: Cofactor biosynthesis. Proteins placed by automatic annotation (unreviewed entries).

Sub-pathway: 7,8-diaminononanoate from 8-amino-7-oxononanoate (SAM route)
Step 1 of 1: adenosylmethionine--8-amino-7-oxononanoate transaminase (EC 2.6.1.62). Genes: bioA (HNQ71_001476, A0A841PF34), bioA (HNQ71_006736, A0A841PFQ9)
  (8S)-8-amino-7-oxononanoate + S-adenosyl-L-methionine = S-adenosyl-4-methylsulfanyl-2-oxobutanoate + (7R,8S)-7,8-diammoniononanoate [RHEA:16861]

Sub-pathway: biotin from 7,8-diaminononanoate
Step 1 of 2: dethiobiotin synthase (EC 6.3.3.3). Genes: bioD (HNQ71_001475, A0A841P5H7), bioD (HNQ71_006737, A0A841PMY2)
  (7R,8S)-7,8-diammoniononanoate + CO2 + ATP = (4R,5S)-dethiobiotin + ADP + phosphate + 3 H(+) [RHEA:15805]
  (7R,8S)-8-amino-7-(carboxyamino)nonanoate + ATP = (4R,5S)-dethiobiotin + ADP + phosphate + H(+) [RHEA:63684]
Step 2 of 2: biotin synthase (EC 2.8.1.6). Genes: bioB (HNQ71_001473, A0A841PFW5), bioB (HNQ71_006739, A0A841PU03)
  (4R,5S)-dethiobiotin + (sulfur carrier)-SH + 2 reduced [2Fe-2S]-[ferredoxin] + 2 S-adenosyl-L-methionine = (sulfur carrier)-H + biotin + 2 5'-deoxyadenosine + 2 L-methionine + 2 oxidized [2Fe-2S]-[ferredoxin] [RHEA:22060]

Not placed at a step:
Member. Genes: bioZ (HNQ71_001477, A0A841P679)
  malonyl-[ACP] + an acyl-CoA + H(+) = a 3-oxoacyl-[ACP] + CO2 + CoA [RHEA:44448]
  glutaryl-CoA + malonyl-[ACP] + H(+) = 3-oxo-6-carboxyhexanoyl-[ACP] + CO2 + CoA [RHEA:67904]
